Serine biosynthesis in Turneriella parva DSM 21527

Genome GCF_000266885.1 (Spirochaetota); 4 of 4 orthologous groups present.

- SerA, Phosphoglycerate dehydrogenase (COG0111; EC 1.1.1.95): TURPA_RS13040 (WP_014803775.1, 529 aa), TURPA_RS20205 (WP_014805128.1, 343 aa)
  (2R)-3-phosphoglycerate + NAD(+) = 3-phosphooxypyruvate + NADH + H(+)
- SerC, Phosphoserine aminotransferase (COG1932; EC 2.6.1.52): TURPA_RS10175 (WP_014803217.1, 368 aa)
  (1) O-phospho-L-serine + 2-oxoglutarate = 3-phosphooxypyruvate + L-glutamate. (2) 4-(phosphooxy)-L-threonine + 2-oxoglutarate = (R)-3-hydroxy-2-oxo-4-phosphooxybutanoate + L-glutamate
- SerB, Phosphoserine phosphatase (COG0560; EC 3.1.3.3): TURPA_RS00220 (WP_041948204.1, 220 aa), TURPA_RS15360 (WP_014804222.1, 299 aa)
  (1) O-phospho-L-serine + H2O = L-serine + phosphate. (2) O-phospho-D-serine + H2O = D-serine + phosphate
- GlyA, Glycine/serine hydroxymethyltransferase (COG0112; EC 2.1.2.1): TURPA_RS15900 (WP_014804329.1, 420 aa)
  (6R)-5,10-methylene-5,6,7,8-tetrahydrofolate + glycine + H2O = (6S)-5,6,7,8-tetrahydrofolate + L-serine
